Coenzyme metabolism > iron-sulfur cluster assembly machinery > plastidial SUF system > transfer phase > redox-dependent regulator (BolA4)
Oryza sativa ssp. indica, MapMan bin assignment (PLAZA 5.0)

Identifier: 7.11.1.2.5
Parent bin: Coenzyme metabolism > iron-sulfur cluster assembly machinery > plastidial SUF system > transfer phase

Genes assigned to this bin (1):
- OsR498G0612369200.01
